MapMan bin: Cell wall organisation > hemicellulose > arabinogalactan > biosynthesis > beta-1,6-galactosyltransferase
Species: Marchantia polymorpha
Database: MapMan bin assignment (MapMan store resource 538)
Identifier: 21.2.5.1.2
Parent bin: Cell wall organisation > hemicellulose > arabinogalactan > biosynthesis

Genes assigned to this bin (4):
- mapoly0032s0065
- mapoly0028s0144
- mapoly0005s0249
- mapoly0001s0264
